Cholesterol biosynthesis III (via desmosterol)

Organism: Picea abies
Source: Plant Reactome R-PAB-1119439; GO: obsolete cholesterol biosynthetic process via desmosterol (GO:0033489)

Inferred computationally, by protein orthology, from the curated rice pathway; names of forms and residue numbers follow that pathway's proteins.

Part of: Fatty acid and lipid metabolism

Steps, following the curated links (steps without a link are placed after those that make their inputs):

Step 1: 4,4-dimethyl-5alpha-cholesta-8,24-dien-3-beta-ol+NAD(P)H+O2->4alpha-hydroxymethyl-4beta-methyl-5alpha-cholesta-8,24-dien-3beta-ol+NAD(P)++H2O
Reaction: 4,4-dimethyl-5alpha-cholesta-8,24-dien-3-beta-ol + NAD(P)H + O2 -> 4alpha-hydroxymethyl-4beta-methyl-5alpha-cholesta-8,24-dien-3beta-ol + NAD(P)+ + H2O
Takes place in: cytosol
Where:
  NAD(P)H = any of NADH, NADPH
  NAD(P)+ = any of NAD+, NADP+
Next: step 2

Step 2: 4alpha-hydroxymethyl-4beta-methyl-5alpha-cholesta-8,24-dien-3beta-ol+NAD(P)H+O2->4alpha-formyl-4beta-methyl-5alpha-cholesta-8,24-dien-3beta-ol+NAD(P)++H2O
Reaction: 4alpha-hydroxymethyl-4beta-methyl-5alpha-cholesta-8,24-dien-3beta-ol + O2 + NAD(P)H -> 4alpha-formyl-4beta-methyl-5alpha-cholesta-8,24-dien-3beta-ol + NAD(P)+ + 2 H2O
Takes place in: cytosol
Next: step 3

Step 3: 4alpha-formyl-4beta-methyl-5alpha-cholesta-8,24-dien-3beta-ol+NAD(P)H+O2->4alpha-carboxy-4beta-methyl-5alpha-cholesta-8,24-dien-3beta-ol+NAD(P)++H2O
Reaction: 4alpha-formyl-4beta-methyl-5alpha-cholesta-8,24-dien-3beta-ol + NAD(P)H + O2 -> 4alpha-carboxy-4beta-methyl-5alpha-cholesta-8,24-dien-3beta-ol + NAD(P)+ + H2O
Takes place in: cytosol
Catalysed by: MA_1617g0010, C-4 methylsterol oxidase activity (EC 1.14.18.9)

Step 4: 4-alpha-methyl zymosterol+NAD(P)H+O2->4alpha-hydroxymethyl-5alpha-cholesta-8,24-dien-3beta-ol+NAD(P)++H2O
Reaction: 4-alpha-methyl zymosterol + NAD(P)H + O2 -> 4alpha-hydroxymethyl-5alpha-cholesta-8,24-dien-3beta-ol + NAD(P)+ + H2O
Takes place in: cytosol
Next: step 5

Step 5: 4alpha-hydroxymethyl-5alpha-cholesta-8,24-dien-3beta-ol+NAD(P)H+O2->4alpha-formyl-5alpha-cholesta-8,24-dien-3beta-ol+NAD(P)++H2O
Reaction: 4alpha-hydroxymethyl-5alpha-cholesta-8,24-dien-3beta-ol + NAD(P)H + O2 -> 4alpha-formyl-5alpha-cholesta-8,24-dien-3beta-ol + NAD(P)+ + 2 H2O
Takes place in: cytosol
Next: step 6

Step 6: 4alpha-formyl-5alpha-cholesta-8,24-dien-3beta-ol+NAD(P)H+O2->4alpha-carboxy-5alpha-cholesta-8,24-dien-3beta-ol+NAD(P)++H2O
Reaction: 4alpha-formyl-5alpha-cholesta-8,24-dien-3beta-ol + NAD(P)H + O2 -> 4alpha-carboxy-5alpha-cholesta-8,24-dien-3beta-ol + NAD(P)+ + H2O
Takes place in: cytosol

Step 7: Farnesyl-diphosphate farnesyltransferase
Reaction: FAPP -> PPi + PSQPP
Takes place in: cytosol
Catalysed by: MA_124020g0010, obsolete farnesyl-diphosphate farnesyltransferase activity (EC 2.5.1.21)
Where:
  FAPP = 2-trans,6-trans-farnesyl diphosphate(3-)
  PSQPP = presqualene diphosphate
Next: step 8

Step 8: presqualene diphosphate+NAD(P)H->squalene+NAD(P)++diphosphate
Reaction: PSQPP + NAD(P)H -> SQNE + NAD(P)+ + PPi
Takes place in: cytosol
Catalysed by: MA_124020g0010, obsolete farnesyl-diphosphate farnesyltransferase activity (EC 2.5.1.21)
Where:
  SQNE = squalene

Step 9: zymosterol->5alpha-cholesta-7,24-dien-3beta-ol
Reaction: ZSOL -> 5alpha-cholesta-7,24-dien-3beta-ol
Takes place in: cytosol
Catalysed by: MA_2850g0020, cholestenol delta-isomerase activity (EC 5.3.3.5)
Where:
  ZSOL = zymosterol

Genes (3): MA_124020g0010, MA_1617g0010, MA_2850g0020